Dimethylallyl diphosphate biosynthesis in Thioclava atlantica

Class: Isoprenoid biosynthesis. Proteins placed by automatic annotation (unreviewed entries).

Sub-pathway: dimethylallyl diphosphate from (2E)-4-hydroxy-3-methylbutenyl diphosphate
Step 1 of 1: 4-hydroxy-3-methylbut-2-enyl diphosphate reductase (EC 1.17.7.4). Genes: ispH (DW2_11506, A0A085TVT2)
  isopentenyl diphosphate + 2 oxidized [2Fe-2S]-[ferredoxin] + H2O = (2E)-4-hydroxy-3-methylbut-2-enyl diphosphate + 2 reduced [2Fe-2S]-[ferredoxin] + 2 H(+) [RHEA:24488]
  dimethylallyl diphosphate + 2 oxidized [2Fe-2S]-[ferredoxin] + H2O = (2E)-4-hydroxy-3-methylbut-2-enyl diphosphate + 2 reduced [2Fe-2S]-[ferredoxin] + 2 H(+) [RHEA:24825]
